# RNA biosynthesis > transcriptional activation > HB (Homeobox) superfamily

Organism: Galdieria sulphuraria
Source: MapMan bin assignment (Mercator4 X4, Ensembl Plants 39)

RNA biosynthesis > transcriptional activation > HB (Homeobox) superfamily > KNOX transcription factor (1):
- Gasu_20940 (transcription factor)

Identifier: 15.7.3
Parent bin: RNA biosynthesis > transcriptional activation
Child terms with annotated genes: RNA biosynthesis > transcriptional activation > HB (Homeobox) superfamily > KNOX transcription factor (1)
